Purine salvage in Paenimyroides aestuarii SCSIO 72103

Genome GCF_024628805.1 (Bacteroidota); 1 of 5 orthologous groups present.

- HptA, Hypoxanthine-guanine phosphoribosyltransferase (COG0634; EC 2.4.2.8): NPX36_RS07605 (WP_257498139.1, 176 aa)
  IMP + diphosphate = hypoxanthine + 5-phospho-alpha-D-ribose 1-diphosphate
Not found in this genome: DeoD (COG0813), XapA (COG0005), Apt (COG0503), Hpt1 (COG2236)
